EMBL GEMs Tanticharoenia sakaeratensis NBRC 103193, a genome-scale metabolic model of Tanticharoenia sakaeratensis NBRC 103193: subsystems with one or two reactions
The model file names no subsystems; reactions are grouped by the subsystem or pathway that their identifiers have in BiGG, VMH, KEGG or MetaCyc, so a group may be only a fragment of its pathway.

Urea cycle and metabolism of amino groups
1. 4-Aminobutyraldehyde:NAD+ oxidoreductase (4ABUTD), EC 1.2.1.3
   4-Aminobutanal + H2O + NADP+ -> 4-Aminobutanoate + 2 H+ + NADPH  (cytosol)
   Genes: WP_048850539.1

Riboflavin metabolism
1. ACP1 FMN (ACP1_FMN), EC 3.1.3.2
   FMN + H2O -> Phosphate + Riboflavin  (cytosol)
   Genes: WP_048848238.1

Propanoate metabolism
1. Acetyl-CoA synthase (propionate) (ACS2), EC 6.2.1.17
   ATP + CoA + Propionate (n-C3:0) -> AMP + Propanoyl-CoA + Diphosphate  (cytosol)
   Genes: WP_084712143.1

Nucleotide Metabolism
1. Adenylate kinase (Inorganic triphosphate) (ADK2), EC 2.7.4.3
   AMP + Inorganic triphosphate <-> ADP + Diphosphate  (cytosol)
   Genes: WP_048847744.1
2. CTP synthase  NH3 (CTPS1), EC 6.3.4.2
   ATP + Ammonium + UTP -> ADP + CTP + 2 H+ + Phosphate  (cytosol)
   Genes: WP_048847172.1 or WP_084712132.1

Nucleotides
1. Adenylate kinase (d form) (ADKd)
   DAMP + DATP <-> 2 DADP  (cytosol)
   Genes: WP_048847744.1
2. Sulfate adenylyltransferase (SADT), EC 2.7.7.4
   ATP + H+ + Sulfate -> Adenosine 5'-phosphosulfate + Diphosphate  (cytosol)
   Genes: WP_048846119.1 and WP_048846186.1

Coenzymes and prosthetic groups
1. 4 amino 5 hydroxymethyl 2 methylpyrimidine synthetase (AHMMPS_1)
   5-amino-1-(5-phospho-D-ribosyl)imidazole + H2O -> 4-Amino-5-hydroxymethyl-2-methylpyrimidine + Glycolaldehyde + 0.5 O2 + Phosphate  (cytosol)
   Genes: WP_084712158.1

Purine metabolism (De novo)
1. Phosphoribosylaminoimidazole carboxylase  ATP dependent (AIRC1)
   5-amino-1-(5-phospho-D-ribosyl)imidazole + ATP + CO2 + H2O -> 5-amino-1-(5-phospho-D-ribosyl)imidazole-4-carboxylate + ADP + 2 H+ + Phosphate  (cytosol)
   Genes: WP_048847252.1 and WP_048847254.1

TCA cycle
1. Pyruvate dehydrogenase (dihydrolipoamide dehydrogenase) reversible (PDHcr), EC 1.8.1.4
   NAD+ + Dihydrolipoamide -> H+ + NADH + Lipoamide  (cytosol)
   Genes: WP_048849776.1
2. Oxoglutarate dehydrogenase (lipoamide) (AKGDa), EC 1.2.4.2
   2-Oxoglutarate + H+ + Lipoamide <-> CO2 + S Succinyldihydrolipoamide  (cytosol)

Redox Metabolism
1. Aldehyde dehydrogenase  formaldehyde  NAD (ALDD1), EC 1.2.1.46
   Formaldehyde + H2O + NAD+ -> Formate + 2 H+ + NADH  (cytosol)
   Genes: WP_048846407.1 or WP_084712221.1

Sulfur metabolism
1. FMNH2 dependent monooxygenase (FDMOtau)
   Reduced FMN + O2 + Taurine -> Aminoacetaldehyde + FMN + H+ + H2O + Sulfite  (cytosol)
   Genes: WP_048849318.1
2. Aminoacetaldehyde oxidation (ALDD31)
   Aminoacetaldehyde + H2O + NAD+ -> Glycine + 2 H+ + NADH  (cytosol)
   Genes: WP_048850539.1

Aromatic Compound degradation
1. Benzoate CoA ligase (BCOALIG), EC 6.2.1.25
   ATP + CoA + 4 H+ + Benzoate -> AMP + Diphosphate + Benzoyl-CoA  (cytosol)
2. Benzoylsuccinyl-CoA thiolase (BSCT)
   CoA + 4 H+ + O-Succinylbenzoyl-CoA <-> Succinyl-CoA + Benzoyl-CoA  (cytosol)

Cellulose Metabolism
1. Cellobiose phosphorylase (CEPA), EC 2.4.1.20
   Phosphate + Cellobiose <-> D-Glucose 1-phosphate + D-Glucose  (cytosol)
   Genes: WP_048848573.1

Secondary transporters
1. 2-dehydro-3-deoxy-D-gluconate transport via proton symport, reversible (DDGLCNt2r)
   2-Dehydro-3-deoxy-D-gluconate [extracellular space] + H+ [extracellular space] <-> 2-Dehydro-3-deoxy-D-gluconate [cytosol] + H+ [cytosol]
2. D sorbitol transport in via proton symport (SBTt2)
   H+ [extracellular space] + D-Sorbitol [extracellular space] -> H+ [cytosol] + D-Sorbitol [cytosol]

UTP/CTP de novo Synthesis
1. DHORD3, EC 1.3.3.1
   (S)-Dihydroorotate + Menaquinone 6 <-> Orotate + Menaquinol 6  (cytosol)
   Genes: WP_048845991.1

Lysine metabolism
1. D Lysine2 oxoglutarate aminotransferase (DLYSOXGAT)
   2-Oxoglutarate + D-Lysine <-> D-Glutamate + 6-Amino-2-oxohexanoate  (cytosol)
   Genes: WP_048846004.1
2. D Lysinepyruvate aminotransferase (DLYSPYRAT)
   Pyruvate + D-Lysine <-> D-Alanine + 6-Amino-2-oxohexanoate  (cytosol)
   Genes: WP_048846004.1

Energy Metabolism
1. Quinon:iron(III) oxidoreductase (FERIRDe)
   2 Fe3+ [extracellular space] + Ubiquinol [cytosol] -> 2 Fe2+ [extracellular space] + 2 H+ [extracellular space] + Ubiquinone [cytosol]

Membrane bioenergetics
1. FMN reductase  NADPH dependent (FMNRy)
   FMN + H+ + NADPH -> NADP+ + Flavin mononucleotide reduced  (cytosol)
   Genes: WP_048849520.1

Central Metabolism
1. Glycerol-3-phosphate dehydrogenase (FAD) (G3PD), EC 1.1.99.5
   FAD + Glycerol 3-phosphate -> Dihydroxyacetone phosphate + FADH2  (cytosol)
   Genes: WP_048848972.1 or WP_048848975.1
2. Inositol 2-dehydrogenase (INS2D), EC 1.1.1.18
   Myo-Inositol + NAD+ -> H+ + NADH + 2-Inosose  (cytosol)
   Genes: WP_048848819.1

Glycine, serine and threonine metabolism
1. Glycine-cleavage complex (GCCa), EC 1.4.4.2
   Glycine + H+ + Lipoylprotein -> CO2 + S Aminomethyldihydrolipoylprotein  (cytosol)
   Genes: WP_048851228.1

One carbon pool by folate
1. Glycine cleavage complex (GCCb), EC 2.1.2.10
   5,6,7,8-Tetrahydrofolate + S Aminomethyldihydrolipoylprotein -> 5,10-Methylenetetrahydrofolate + Ammonium + Dihydrolipolprotein  (cytosol)

Glutamate metabolism
1. Glutamine synthetase (GLNS), EC 6.3.1.2
   ATP + L-Glutamate + Ammonium -> ADP + L-Glutamine + H+ + Phosphate  (cytosol)
   Genes: WP_048849149.1
2. Glutamate synthase (NADPH) (GLUSy), EC 1.4.1.13
   2-Oxoglutarate + L-Glutamine + H+ + NADPH -> 2 L-Glutamate + NADP+  (cytosol)
   Genes: WP_048848824.1 and WP_048848825.1

Glyoxylate and dicarboxylate metabolism
1. Glyoxylate oxidase (GLXO1)
   Glyoxylate + H2O + NAD+ -> 2 H+ + NADH + Oxalate  (cytosol)
   Genes: WP_048850539.1 or WP_084712221.1

Calvin cycle/Pentose phosphate pathway
1. Glyoxalase I; Ni-dependent (GLYOX_1), EC 4.4.1.5
   (R)-S-Lactoylglutathione <-> Reduced glutathione + Methylglyoxal  (cytosol)
   Genes: WP_048848802.1

Glutathione metabolism
1. Glutathione peridoxase (GTHPi), EC 1.11.1.9
   2 Reduced glutathione + Hydrogen peroxide -> Oxidized glutathione + 2 H2O  (cytosol)
   Genes: WP_084712122.1

Putative Transporters
1. 3-hydroxycinnamic acid transport via proton symport, reversible (HCINNMt2r)
   3-hydroxycinnamic acid [extracellular space] + H+ [extracellular space] <-> 3-hydroxycinnamic acid [cytosol] + H+ [cytosol]
   Genes: WP_048851351.1
2. 3-(3-hydroxyphenyl)propionate transport via proton symport, reversible (HPPPNt2r)
   3-(3-hydroxy-phenyl)propionate [extracellular space] + H+ [extracellular space] <-> 3-(3-hydroxy-phenyl)propionate [cytosol] + H+ [cytosol]
   Genes: WP_048851351.1

Butanoate metabolism
1. HCO3 equilibration reaction (HCO3E), EC 4.2.1.1
   CO2 + H2O <-> H+ + Bicarbonate  (cytosol)
   Genes: WP_048848773.1 (can also be spontaneous)

Citrate cycle (TCA cycle)
1. Isocitrate dehydrogenase (NAD) (ICDHx), EC 1.1.1.41
   Isocitrate + NAD+ <-> 2-Oxoglutarate + CO2 + NADH  (cytosol)
   Genes: WP_084712038.1

1 2 Propanediol Catabolism
1. Methylmalonate-semialdehyde dehydrogenase (propanol) (MMSAD2), EC 1.2.1.87
   CoA + NAD+ + Propanal <-> H+ + NADH + Propanoyl-CoA  (cytosol)

Sugar Metabolism
1. MOTS
   Maltoheptaose -> Maltooligosyltrehalose  (cytosol)
   Genes: WP_084711954.1
2. MOTH
   H2O + Maltooligosyltrehalose -> Maltopentaose + Trehalose  (cytosol)

Wood Ljungadhl Pathway
1. 5,10-methylenetetrahydrofolate reductase (Ferredoxin) Electron bifurcating (MTHFR5)
   H+ + 5,10-Methylenetetrahydrofolate + 2 NADH + Ferredoxin (oxidized form 4:2) <-> 5-Methyltetrahydrofolate + 2 NAD+ + Ferredoxin (reduced form 4:2)  (cytosol)

NAD Metabolism
1. Nicotinate-mononucleotide adenylyltransferase (NADS2), EC 6.3.5.1
   ATP + Deamino-NAD+ + L-Glutamine + H2O -> AMP + L-Glutamate + H+ + NAD+ + Diphosphate  (cytosol)
   Genes: WP_048849093.1

Channel-type facilitator
1. Nitrite transport, extracellular (NARK)
   Nitrite [cytosol] -> Nitrite [extracellular space]

Biomass and maintenance functions
1. Nucleoside-triphosphatase (ATP) (NTP1), EC 3.6.4.9
   ATP + H2O -> ADP + H+ + Phosphate  (cytosol)
   Genes: WP_048848680.1 or WP_048849223.1
2. ATP maintenance requirement (ATPM), EC 3.6.1.15, 3.6.1.3, 3.6.1.5
   ATP + H2O -> ADP + H+ + Phosphate  (cytosol)
   Genes: none (spontaneous)

Nitrite metabolism
1. NTRARz
   Nitrate + Reduced thioredoxin -> H2O + Nitrite + Oxidized thioredoxin  (cytosol)
   Genes: WP_048846458.1

Amino Acid Metabolism
1. Ornithine transacetylase (ORNTAC), EC 2.3.1.35
   N2-Acetyl-L-ornithine + L-Glutamate <-> N-Acetyl-L-glutamate + Ornithine  (cytosol)
   Genes: WP_048846711.1 or WP_048848900.1

Photorespiration/Glyoxylate Degredation
1. Oxalate decarboxylase (OXADC), EC 4.1.1.2
   H+ + Oxalate -> CO2 + Formate  (cytosol)
   Genes: WP_053053814.1

Aromatic Acid Breakdown
1. Phenylacetic acid transport via outer membrane porin (PACt1)
   Phenylacetic acid [extracellular space] <-> Phenylacetic acid [periplasm]
   Genes: WP_048847127.1 or WP_084712283.1

Respiration
1. Polyphosphate kinase (PPK2r)
   ATP + Diphosphate -> ADP + Inorganic triphosphate  (cytosol)
   Genes: WP_048846001.1 or WP_084712111.1
2. Polyphosphate kinase (PPKr)
   ATP + Phosphate -> ADP + Diphosphate  (cytosol)
   Genes: WP_048846001.1

Vitamin B6 metabolism
1. Pyridoxine oxidase (PYDXNO), EC 1.4.3.5
   O2 + Pyridoxine -> Hydrogen peroxide + Pyridoxal  (cytosol)
   Genes: WP_048847047.1 or WP_048849881.1

Pyridoxine Metabolism
1. Pyridoxal oxidase (PYDXO), EC 1.4.3.5
   2 Hydrogen peroxide + Pyridoxamine -> 2 H2O + Ammonium + 0.5 O2 + Pyridoxal  (cytosol)
   Genes: WP_048847047.1

Raffinose Metabolism
1. Raffinose hydrolyzing enzyme (RAFH), EC 3.2.1.26
   H2O + Raffinose -> D-Fructose + Melibiose  (cytosol)
   Genes: WP_048846829.1 or WP_048848885.1 or WP_053053754.1

Alternate Carbon source
1. Raffinose hydrolase (RAFHpp), EC 3.2.1.26
   H2O + Raffinose -> D-Fructose + Melibiose  (periplasm)
   Genes: WP_048846829.1 or WP_048848885.1

Fructose and mannose metabolism
1. D sorbitol dehydrogenase  D fructose producing (SBTD_D2), EC 1.1.1.15
   NAD+ + D-Sorbitol -> D-Fructose + H+ + NADH  (cytosol)
   Genes: WP_048848360.1

Cofactor Metabolism
1. SHCHF2
   Fe2+ + Sirohydrochlorin 2 -> 2 H+ + Siroheme  (cytosol)
   Genes: WP_048847041.1

Oxidoreduction of electron transfer metabolites
1. Succinyl-coA reductase (NADPH) (SSCOARy), EC 1.2.1.76
   H+ + NADPH + Succinyl-CoA <-> CoA + NADP+ + Succinic semialdehyde  (cytosol)

Photosynthesis
1. Succinate dehydrogenase (periplasm) (SUCDpp_syn)
   Succinate [cytosol] + Plastoquinone [periplasm] -> Fumarate [cytosol] + Plastoquinol [periplasm]

SUC transport
1. Sucrose transport in via ABC transport (SUCRabc)
   ATP [cytosol] + H2O [cytosol] + Sucrose [extracellular space] -> ADP [cytosol] + H+ [cytosol] + Phosphate [cytosol] + Sucrose [cytosol]

Sulfur Cysteine and methionine metabolism
1. Ferredoxin-sulfite reductase (SULR_syn), EC 1.8.7.1
   8 H+ + Sulfite + 6 Reduced ferredoxin -> 3 H2O + Hydrogen sulfide + 6 Oxidized ferredoxin  (cytosol)

Cofactor and Prosthetic Group Metabolism
1. Hydrogen peroxide reductase (thioredoxin) (THIORDXi), EC 1.11.1.16
   Hydrogen peroxide + Reduced thioredoxin -> 2 H2O + Oxidized thioredoxin  (cytosol)
   Genes: (WP_048846702.1 and WP_048847522.1) or (WP_048846702.1 and WP_048849612.1)

Thiamine metabolism
1. Thiaminase (TMN), EC 3.5.99.2
   H2O + Thiamin -> 4-Amino-5-hydroxymethyl-2-methylpyrimidine + 4-Methyl-5-(2-hydroxyethyl)-thiazole + H+  (cytosol)

Tryptophan metabolism
1. Tryptophan transaminase (TRPTA), EC 2.6.1.27
   2-Oxoglutarate + L-Tryptophan <-> L-Glutamate + Indolepyruvate  (cytosol)
   Genes: WP_048846004.1 or WP_048848562.1

Aromatic Compounds Degradation, B Ketoadipate pathway
1. Vanillateoxygen oxidoreductase  demethylating (VNTDM), EC 1.14.13.82
   H+ + NADH + O2 + Vanillate -> Formaldehyde + H2O + NAD+ + 3,4-Dihydroxybenzoate  (cytosol)
   Genes: WP_048848663.1 and WP_048851242.1